Organism: Ruegeria pomeroyi DSS-3. Proteins placed by automatic annotation (unreviewed entries).

Sub-pathway: D-ribulose 5-phosphate from D-glucose 6-phosphate (oxidative stage)
Step 1 of 3: glucose-6-phosphate dehydrogenase (NADP(+)) (EC 1.1.1.49); glucose-6-phosphate dehydrogenase [NAD(P)(+)] (EC 1.1.1.363). Genes: zwf-2 (SPO3033, Q5LP19), zwf-1 (SPO2048, Q5LRS7)
  D-glucose 6-phosphate + NADP(+) = 6-phospho-D-glucono-1,5-lactone + NADPH + H(+) [RHEA:15841]
Step 2 of 3: 6-phosphogluconolactonase (EC 3.1.1.31). Genes: pgl (SPO2047, Q5LRS8)
  6-phospho-D-glucono-1,5-lactone + H2O = 6-phospho-D-gluconate + H(+) [RHEA:12556]

Pathway: pentose phosphate pathway (carbohydrate degradation) in Ruegeria pomeroyi DSS-3.
